Organism: Amycolatopsis bartoniae. Proteins placed by automatic annotation (unreviewed entries).

Member: glutamate--cysteine ligase (EC 6.3.2.2). Genes: gshA (GCM10017566_25470, A0A8H9IRK6)
  L-cysteine + L-glutamate + ATP = gamma-L-glutamyl-L-cysteine + ADP + phosphate + H(+) [RHEA:13285]
Member: L-histidine N(alpha)-methyltransferase (EC 2.1.1.44). Genes: egtD (GCM10017566_25500, A0A8H9IX15)
  L-histidine + 3 S-adenosyl-L-methionine = hercynine + 3 S-adenosyl-L-homocysteine + 3 H(+) [RHEA:38471]
Member: gamma-glutamyl hercynylcysteine S-oxide synthase (EC 1.14.99.50). Genes: egtB (GCM10017566_25480, A0A8H9IRY2)
  gamma-L-glutamyl-L-cysteine + hercynine + O2 = gamma-L-glutamyl-hercynylcysteine S-oxide + H2O [RHEA:42672]
Member: gamma-glutamyl hercynylcysteine S-oxide hydrolase (EC 3.5.1.118). Genes: egtC (GCM10017566_25490, A0A8H9IR61)
  gamma-L-glutamyl-hercynylcysteine S-oxide + H2O = S-(hercyn-2-yl)-L-cysteine S-oxide + L-glutamate [RHEA:42684]

Pathway: ergothioneine biosynthesis (amino-acid biosynthesis) in Amycolatopsis bartoniae.
